L-arginine biosynthesis in Dacryopinax primogenitus

Class: Amino-acid biosynthesis. Proteins placed by automatic annotation (unreviewed entries).

Sub-pathway: N(2)-acetyl-L-ornithine from L-glutamate
Step 1 of 4: amino-acid N-acetyltransferase (EC 2.3.1.1). Genes: DACRYDRAFT_108560 (M5G9K4)
  L-glutamate + acetyl-CoA = N-acetyl-L-glutamate + CoA + H(+) [RHEA:24292]
Step 1 of 4: amino-acid N-acetyltransferase (EC 2.3.1.1); glutamate N-acetyltransferase (EC 2.3.1.35). Genes: DACRYDRAFT_49608 (M5GBQ1)
  L-glutamate + acetyl-CoA = N-acetyl-L-glutamate + CoA + H(+) [RHEA:24292]
  N(2)-acetyl-L-ornithine + L-glutamate = N-acetyl-L-glutamate + L-ornithine [RHEA:15349]

Not placed at a step:
Other members. Genes: DACRYDRAFT_25600 (M5FNU5), DACRYDRAFT_23696 (M5FVI3)
